Pathway: Calcium signaling pathway - Carlito syrichta (Philippine tarsier)
KEGG pathway csyr04020
Organism: Carlito syrichta (Philippine tarsier) (Eukaryotes > Animals > Mammals > Primates)
The steps and any description are KEGG's general ones. This genome's genes are matched to them by orthology.
Class: Environmental Information Processing > Signal transduction

Interactions and regulation (reference wiring, genes placed by orthology)
Key: -> activation, -| inhibition, => induced expression, =| repressed expression, --- binding, -+- dissociation, ..> indirect effect, -/- lost interaction, ... state change.
SLC8A1/103253083 [SLC8A]/103254394 [SLC8A] is linked to Sodium cation and Calcium cation (relation type not given)
Calcium cation is linked to PLCD3/PLCD4/PLCD1 and MCU (relation type not given)
PLCD3/PLCD4/PLCD1 is linked to ITPR2/ITPR3/103256992 [ITPR1] via D-myo-Inositol 1,4,5-trisphosphate
PLCD3/PLCD4/PLCD1 is linked to PRKCA/PRKCB/PRKCG via Diacylglycerol
ITPR2/ITPR3/103256992 [ITPR1] is linked to Calcium cation (relation type not given)
PRKCA/PRKCB/PRKCG is linked to Calcium cation (relation type not given)
CHRM1 group (CHRM1, CHRM3, CHRM5, ADRB2, ADRB3, DRD1, HRH2, HTR4, HTR5A, HTR7, ADORA2A, ADORA2B, DRD5) -> GNAL/103251768 [GNAS]/103255823 [GNAS]
GNAL/103251768 [GNAS]/103255823 [GNAS] -> ADCY2 group (ADCY2, ADCY3, ADCY4, ADCY7, ADCY8, ADCY9)
ADCY2 group is linked to PRKACB/PRKACA via 3',5'-Cyclic AMP
PRKACB/PRKACA -| PLN (phosphorylation)
PLN -| ATP2A1/ATP2A3/ATP2A2
ATP2A1/ATP2A3/ATP2A2 is linked to Calcium cation (relation type not given)
ATP2B3 group (ATP2B3, ATP2B1, ATP2B2, ATP2B4) is linked to Calcium cation (relation type not given)
STIM1/STIM2 -> ORAI1/ORAI3
ORAI1/ORAI3 is linked to Calcium cation (relation type not given)
SLN group (SLN, MRLN, ARLN, ERLN) -| ATP2A1/ATP2A3/ATP2A2
The complex of VDAC1/VDAC2/VDAC3 + 103254788 [PPIF]/103258177 [PPIF] + SLC25A4/SLC25A5/103268812 [SLC25A4S] is linked to Calcium cation (relation type not given)
TNNC1/TNNC2 is linked to Calcium cation (relation type not given)
CACNA1C group (CACNA1C, CACNA1D, CACNA1F, CACNA1S) is linked to Calcium cation (relation type not given)
CACNA1C group -> RYR2/RYR3
RYR2/RYR3 is linked to Calcium cation (relation type not given)
CACNA1A/CACNA1E is linked to Calcium cation (relation type not given)
CACNA1G/CACNA1H/CACNA1I is linked to Calcium cation (relation type not given)
CHRNA7 group (CHRNA7, GRIN2A, GRIN2B, GRIN2D, GRIN3A, P2RX2, P2RX3, P2RX4, P2RX5, P2RX6, P2RX7) is linked to Calcium cation (relation type not given)
HRC --- TRDN
HRC --- ATP2A1/ATP2A3/ATP2A2
PHKG2 group (PHKG2, PHKG1, PHKA2, PHKB) --- CALML4 group (CALML4, CALML6, 103250483 [CALM], 103252808 [CALM], 103255950 [CALM], 103257967 [CALM], 103261438 [CALM], 103268605 [CALM])
CALML4 group -> MYLK4/MYLK3/MYLK2; PDE1A/PDE1B; ADCY3/ADCY8
CALML4 group is linked to Calcium cation (relation type not given)
CALML4 group --- NOS2/NOS3/103250172 [NOS1]
PPP3CA group (PPP3CA, PPP3CC, PPP3CB, PPP3R2, PPP3R1) --- CALML4 group
PPP3CA group -> NFATC1 group (NFATC1, NFATC2, NFATC3, NFATC4); TFEB (dephosphorylation)
CAMK1G group (CAMK1G, CAMK1, CAMK1D, CAMK2B, CAMK2A, CAMK2G, CAMK2D, CAMK4, 103253937 [CAMK4]) --- CALML4 group
EGF group (EGF, PDGFA, PDGFB, PDGFC, PDGFD, FGF1, FGF6, FGF16, FGF20, FGF3, FGF4, FGF10, FGF18, FGF5, FGF7, FGF17, FGF21, FGF23, VEGFA, VEGFD, VEGFC, NGF, HGF, MST1, GDNF, 103253572 [FGF], 103254562 [FGF], 103262295 [FGF]) -> EGFR group (EGFR, ERBB2, ERBB4, PDGFRA, PDGFRB, FGFR1, FGFR2, FGFR3, KDR, NTRK1, NTRK2, NTRK3, MET, MST1R, RET, 103271002 [ERBB3], 103271953 [FLT1])
EGFR group -> PLCG1/PLCG2
PLCG1/PLCG2 is linked to ITPR2/ITPR3/103256992 [ITPR1] via D-myo-Inositol 1,4,5-trisphosphate
PLCG1/PLCG2 is linked to PRKCA/PRKCB/PRKCG via Diacylglycerol
BDKRB1 group (BDKRB1, BDKRB2, CHRM1, CHRM2, CHRM3, ADRA1A, ADRA1B, ADRA1D, HRH1, HTR2A, HTR2B, HTR2C, AGTR1, GRPR, CCKAR, CCKBR, CXCR4, EDNRA, EDNRB, NTSR1, TACR1, TACR2, TACR3, AVPR1A, AVPR1B, LHCGR, PTGFR, PTAFR, TRHR, CYSLTR1, CYSLTR2, GRM5, 103257312 [HRH1], 103269071 [GRM1]) -> GNA14 group (GNA14, GNA15, 103258399 [GNAQ], 103252789 [GNA11])
GNA14 group -> PLCB1 group (PLCB1, PLCB4, PLCB2, PLCB3)
PLCB1 group is linked to ITPR2/ITPR3/103256992 [ITPR1] via D-myo-Inositol 1,4,5-trisphosphate
PLCB1 group is linked to PRKCA/PRKCB/PRKCG via Diacylglycerol
103270208 [TRBV]/103270219 [TRBV] -> PLCG1/PLCG2
PLCE1 is linked to ITPR2/ITPR3/103256992 [ITPR1] via D-myo-Inositol 1,4,5-trisphosphate
PLCE1 is linked to PRKCA/PRKCB/PRKCG via Diacylglycerol
PLCE1 is linked to 3',5'-Cyclic AMP (relation type not given)
PLCZ1 is linked to ITPR2/ITPR3/103256992 [ITPR1] via D-myo-Inositol 1,4,5-trisphosphate
PLCZ1 is linked to PRKCA/PRKCB/PRKCG via Diacylglycerol
CASQ1/CASQ2 --- the complex of TRDN + ASPH + RYR2/RYR3
PTK2B is linked to Calcium cation (relation type not given)
SPHK2/SPHK1 is linked to Sphingosine 1-phosphate (relation type not given)
1-Phosphatidyl-1D-myo-inositol 3,5-bisphosphate is linked to TPCN1/TPCN2 and MCOLN1/MCOLN2/MCOLN3 (relation type not given)
MCOLN1/MCOLN2/MCOLN3 is linked to Calcium cation (relation type not given)
TPCN1/TPCN2 is linked to Calcium cation (relation type not given)
ITPKA/ITPKC/ITPKB is linked to Calcium cation (relation type not given)

Genes
ASPH (103264065): aspartyl/asparaginyl beta-hydroxylase isoform X1 [K00476; EC 1.14.11.16]
PHKG2 (103264376): phosphorylase b kinase gamma catalytic chain, liver/testis isoform [K00871; EC 2.7.11.19]
PHKG1 (103272711): phosphorylase b kinase gamma catalytic chain, skeletal muscle/heart isoform [K00871; EC 2.7.11.19]
MYLK4 (103256318): myosin light chain kinase family member 4 [K00907; EC 2.7.11.18]
MYLK3 (103257292): myosin light chain kinase 3 [K00907; EC 2.7.11.18]
MYLK2 (103258482): myosin light chain kinase 2, skeletal/cardiac muscle [K00907; EC 2.7.11.18]
ITPKA (103258738): inositol-trisphosphate 3-kinase A [K00911; EC 2.7.1.127]
ITPKC (103259645): LOW QUALITY PROTEIN: inositol-trisphosphate 3-kinase C [K00911; EC 2.7.1.127]
ITPKB (103271844): inositol-trisphosphate 3-kinase B [K00911; EC 2.7.1.127]
PLCG1 (103262907): 1-phosphatidylinositol 4,5-bisphosphate phosphodiesterase gamma-1 isoform X1 [K01116; EC 3.1.4.11]
103250483: calmodulin-like isoform X3 [K02183]
103252808: calmodulin isoform X1 [K02183]
103255950: calmodulin-like [K02183]
103257967: calmodulin-like [K02183]
103261438: calmodulin-like [K02183]
CALML4 (103264241): LOW QUALITY PROTEIN: calmodulin-like protein 4 [K02183]
103268605: calmodulin isoform X3 [K02183]
CALML6 (103274844): calmodulin-like protein 6 [K02183]
NGF (103259230): beta-nerve growth factor [K02582]
PRKCA (103269994): protein kinase C alpha type [K02677; EC 2.7.11.13]
NTRK1 (103251204): high affinity nerve growth factor receptor [K03176; EC 2.7.10.1]
BDKRB1 (103254082): B1 bradykinin receptor [K03915]
BDKRB2 (103254072): B2 bradykinin receptor [K03916]
CHRM1 (103255622): muscarinic acetylcholine receptor M1 [K04129]
CHRM2 (103257129): muscarinic acetylcholine receptor M2 [K04130]
CHRM3 (103271325): muscarinic acetylcholine receptor M3 [K04131]
CHRM5 (103255547): muscarinic acetylcholine receptor M5 [K04133]
ADRA1A (103263403): alpha-1A adrenergic receptor isoform X1 [K04135]
ADRA1B (103259992): adrenergic receptor alpha-1B [K04136]
ADRA1D (103251822): adrenergic receptor alpha-1D [K04137]
ADRB2 (103266757): beta-2 adrenergic receptor [K04142]
ADRB3 (103274964): beta-3 adrenergic receptor [K04143]
DRD1 (103254801): D(1A) dopamine receptor [K04144]
103257312: histamine receptor H1 [K04149]
HRH1 (103262032): histamine receptor H1 [K04149]
HRH2 (103258247): histamine receptor H2 [K04150]
HTR2A (103254749): 5-hydroxytryptamine receptor 2A isoform X1 [K04157]
HTR2B (103257339): 5-hydroxytryptamine receptor 2B isoform X1 [K04157]
HTR2C (103265332): 5-hydroxytryptamine receptor 2C [K04157]
HTR4 (103264263): 5-hydroxytryptamine receptor 4 [K04160]
HTR5A (103270932): 5-hydroxytryptamine receptor 5 [K04161]
HTR7 (103261560): 5-hydroxytryptamine receptor 7 [K04163]
AGTR1 (103275580): type-1 angiotensin II receptor [K04166]
GRPR (103251347): gastrin-releasing peptide receptor [K04169]
CXCR4 (103273984): C-X-C chemokine receptor type 4 isoform X2 [K04189]
CCKAR (103257987): cholecystokinin A receptor [K04194]
CCKBR (103267032): cholecystokinin B receptor [K04195]
EDNRA (103267454): endothelin-1 receptor isoform X1 [K04197]
EDNRB (103267317): endothelin receptor type B [K04198]
NTSR1 (103267478): neurotensin receptor 1 [K04211]
TACR1 (103267073): tachykinin receptor 1 [K04222]
TACR2 (103275708): tachykinin receptor 2 [K04223]
TACR3 (103252508): tachykinin receptor 3 [K04224]
AVPR1A (103276712): arginine vasopressin receptor 1A [K04226]
AVPR1B (103256048): arginine vasopressin receptor 1B [K04227]
LHCGR (103271231): lutropin-choriogonadotropic hormone receptor [K04248]
PTGFR (103273880): prostaglandin F receptor [K04262]
ADORA2A (103271619): adenosine receptor A2a isoform X1 [K04266]
ADORA2B (103264902): adenosine receptor A2b [K04267]
PTAFR (103272790): platelet-activating factor receptor [K04279]
TRHR (103252607): thyrotropin-releasing hormone receptor [K04282]
CYSLTR1 (103251556): cysteinyl leukotriene receptor 1 [K04322]
CYSLTR2 (103259269): cysteinyl leukotriene receptor 2 [K04323]
CACNA1A (103251529): voltage-dependent P/Q-type calcium channel subunit alpha-1A [K04344]
PRKACB (103253311): cAMP-dependent protein kinase catalytic subunit beta isoform X2 [K04345; EC 2.7.11.11]
PRKACA (103266092): cAMP-dependent protein kinase catalytic subunit alpha [K04345; EC 2.7.11.11]
PPP3CA (103263669): serine/threonine-protein phosphatase 2B catalytic subunit alpha isoform isoform X1 [K04348; EC 3.1.3.16]
PPP3CC (103265906): serine/threonine-protein phosphatase 2B catalytic subunit gamma isoform isoform X1 [K04348; EC 3.1.3.16]
PPP3CB (103266637): serine/threonine-protein phosphatase 2B catalytic subunit beta isoform isoform X1 [K04348; EC 3.1.3.16]
EGF (103267942): LOW QUALITY PROTEIN: pro-epidermal growth factor [K04357]
FGF6 (103250105): fibroblast growth factor 6 [K04358]
FGF16 (103250493): fibroblast growth factor 16 [K04358]
103253572: fibroblast growth factor 20 [K04358]
103254562: fibroblast growth factor 20 [K04358]
103262295: fibroblast growth factor 9-like [K04358]
FGF20 (103263537): fibroblast growth factor 20 [K04358]
FGF3 (103265845): fibroblast growth factor 3 [K04358]
FGF4 (103265847): fibroblast growth factor 4 [K04358]
FGF10 (103267964): fibroblast growth factor 10 [K04358]
FGF18 (103268138): fibroblast growth factor 18 [K04358]
FGF5 (103271859): LOW QUALITY PROTEIN: fibroblast growth factor 5 [K04358]
FGF7 (103272378): fibroblast growth factor 7 isoform X1 [K04358]
FGF17 (103273553): fibroblast growth factor 17 isoform X1 [K04358]
PDGFA (103255351): platelet-derived growth factor subunit A [K04359]
NTRK2 (103256424): BDNF/NT-3 growth factors receptor isoform X1 [K04360; EC 2.7.10.1]
EGFR (103268107): epidermal growth factor receptor [K04361; EC 2.7.10.1]
FGFR1 (103274944): fibroblast growth factor receptor 1 isoform X1 [K04362; EC 2.7.10.1]
PDGFRA (103249185): platelet-derived growth factor receptor alpha [K04363; EC 2.7.10.1]
NFATC1 (103266669): nuclear factor of activated T-cells, cytoplasmic 1 [K04446]
CAMK2B (103259587): calcium/calmodulin-dependent protein kinase type II subunit beta [K04515; EC 2.7.11.17]
CAMK2A (103263365): calcium/calmodulin-dependent protein kinase type II subunit alpha isoform X2 [K04515; EC 2.7.11.17]
CAMK2G (103271500): calcium/calmodulin-dependent protein kinase type II subunit gamma [K04515; EC 2.7.11.17]
CAMK2D (103274919): calcium/calmodulin-dependent protein kinase type II subunit delta isoform X1 [K04515; EC 2.7.11.17]
103269071: metabotropic glutamate receptor 1 [K04603]
GRM5 (103268803): metabotropic glutamate receptor 5 [K04604]
103251768: neuroendocrine secretory protein 55 [K04632]
103255823: guanine nucleotide-binding protein G(s) subunit alpha isoform X1 [K04632]
GNAL (103261507): guanine nucleotide-binding protein G(olf) subunit alpha [K04633]
103258399: guanine nucleotide-binding protein G(q) subunit alpha [K04634]
103252789: guanine nucleotide-binding protein subunit alpha-11 [K04635]
GNA14 (103258398): guanine nucleotide-binding protein subunit alpha-14 [K04636]
GNA15 (103251719): guanine nucleotide-binding protein subunit alpha-15 [K04637]
SPHK2 (103250049): sphingosine kinase 2 isoform X1 [K04718; EC 2.7.1.91]
SPHK1 (103250647): sphingosine kinase 1 [K04718; EC 2.7.1.91]
CHRNA7 (103260837): neuronal acetylcholine receptor subunit alpha-7 isoform X1 [K04809]
CACNA1C (103259018): voltage-dependent L-type calcium channel subunit alpha-1C [K04850]
CACNA1D (103257199): voltage-dependent L-type calcium channel subunit alpha-1D isoform X1 [K04851]
CACNA1E (103265645): voltage-dependent calcium channel R type alpha-1E [K04852]
CACNA1F (103277252): voltage-dependent L-type calcium channel subunit alpha-1F isoform X1 [K04853]
CACNA1G (103263153): voltage-dependent calcium channel T type alpha-1G [K04854]
CACNA1H (103251633): voltage-dependent calcium channel T type alpha-1H [K04855]
CACNA1I (103267313): voltage-dependent calcium channel T type alpha-1I [K04856]
CACNA1S (103269543): voltage-dependent L-type calcium channel subunit alpha-1S isoform X1 [K04857]
103256992: inositol 1,4,5-triphosphate receptor type 1 [K04958]
ITPR2 (103261167): inositol 1,4,5-trisphosphate receptor type 2 [K04959]
ITPR3 (103269243): inositol 1,4,5-trisphosphate receptor type 3 [K04960]
RYR2 (103261654): ryanodine receptor 2 [K04962]
RYR3 (103251906): ryanodine receptor 3 isoform X1 [K04963]
MCOLN1 (103252239): mucolipin 1 [K04992]
MCOLN2 (103267192): mucolipin 2 [K04993]
MCOLN3 (103267193): mucolipin 3 [K04994]
ERBB2 (103251030): receptor tyrosine-protein kinase erbB-2 [K05083; EC 2.7.10.1]
103271002: receptor tyrosine-protein kinase erbB-3 [K05084; EC 2.7.10.1]
ERBB4 (103260440): receptor tyrosine-protein kinase erbB-4 isoform X1 [K05085; EC 2.7.10.1]
PDGFRB (103263367): platelet-derived growth factor receptor beta [K05089; EC 2.7.10.1]
FGFR2 (103250719): fibroblast growth factor receptor 2 isoform X1 [K05093; EC 2.7.10.1]
FGFR3 (103272218): fibroblast growth factor receptor 3 [K05094; EC 2.7.10.1]
103271953: vascular endothelial growth factor receptor 1-like [K05096; EC 2.7.10.1]
KDR (103249186): vascular endothelial growth factor receptor 2 [K05098; EC 2.7.10.1]
MET (103268739): hepatocyte growth factor receptor isoform X2 [K05099; EC 2.7.10.1]
MST1R (103265521): macrophage-stimulating protein receptor isoform X1 [K05100; EC 2.7.10.1]
NTRK3 (103254803): NT-3 growth factor receptor isoform X3 [K05101; EC 2.7.10.1]
RET (103268658): proto-oncogene tyrosine-protein kinase receptor Ret [K05126; EC 2.7.10.1]
GRIN2A (103257121): glutamate receptor ionotropic, NMDA 2A [K05209]
GRIN2B (103261079): glutamate receptor ionotropic, NMDA 2B [K05210]
GRIN2D (103259199): glutamate receptor ionotropic, NMDA 2D [K05212]
GRIN3A (103255429): glutamate receptor ionotropic, NMDA 3A [K05213]
P2RX2 (103255391): P2X purinoceptor 2 [K05216]
P2RX3 (103267302): P2X purinoceptor 3 [K05217]
P2RX4 (103262346): P2X purinoceptor 4 [K05218]
P2RX5 (103263078): P2X purinoceptor 5 [K05219]
P2RX7 (103262349): P2X purinoceptor 7 [K05220]
P2RX6 (103266679): P2X purinoceptor 6 [K05221]
VEGFA (103262949): vascular endothelial growth factor A isoform X2 [K05448]
VEGFD (103267007): vascular endothelial growth factor C/D [K05449]
VEGFC (103268019): vascular endothelial growth factor C/D [K05449]
PDGFC (103265612): platelet-derived growth factor C isoform X1 [K05450]
PDGFD (103267441): platelet-derived growth factor D [K05450]
GDNF (103272665): glial cell derived neurotrophic factor [K05452]
HGF (103249922): hepatocyte growth factor isoform X1 [K05460]
DRD5 (103263416): D(1B) dopamine receptor [K05840]
103253083: sodium/calcium exchanger 3-like [K05849]
103254394: LOW QUALITY PROTEIN: sodium/calcium exchanger 3-like [K05849]
SLC8A1 (103273824): sodium/calcium exchanger 1 [K05849]
ATP2B3 (103251041): plasma membrane calcium-transporting ATPase 3 isoform X1 [K05850; EC 7.2.2.10]
ATP2B1 (103255174): plasma membrane calcium-transporting ATPase 1 isoform X1 [K05850; EC 7.2.2.10]
ATP2B2 (103262034): plasma membrane calcium-transporting ATPase 2 isoform X2 [K05850; EC 7.2.2.10]
ATP2B4 (103266445): plasma membrane calcium-transporting ATPase 4 [K05850; EC 7.2.2.10]
PLN (103268145): cardiac phospholamban [K05852]
ATP2A1 (103252089): sarcoplasmic/endoplasmic reticulum calcium ATPase 1 isoform X1 [K05853; EC 7.2.2.10]
ATP2A3 (103263064): sarcoplasmic/endoplasmic reticulum calcium ATPase 3 isoform X1 [K05853; EC 7.2.2.10]
ATP2A2 (103273725): sarcoplasmic/endoplasmic reticulum calcium ATPase 2 [K05853; EC 7.2.2.10]
PLCD3 (103250953): 1-phosphatidylinositol 4,5-bisphosphate phosphodiesterase delta-3 [K05857; EC 3.1.4.11]
PLCD4 (103261229): 1-phosphatidylinositol 4,5-bisphosphate phosphodiesterase delta-4 [K05857; EC 3.1.4.11]
PLCD1 (103270829): 1-phosphatidylinositol 4,5-bisphosphate phosphodiesterase delta-1 [K05857; EC 3.1.4.11]
PLCB1 (103257479): 1-phosphatidylinositol 4,5-bisphosphate phosphodiesterase beta-1 isoform X1 [K05858; EC 3.1.4.11]
PLCB4 (103261218): 1-phosphatidylinositol 4,5-bisphosphate phosphodiesterase beta-4 isoform X1 [K05858; EC 3.1.4.11]
PLCB2 (103272341): 1-phosphatidylinositol 4,5-bisphosphate phosphodiesterase beta-2 [K05858; EC 3.1.4.11]
PLCB3 (103275147): 1-phosphatidylinositol 4,5-bisphosphate phosphodiesterase beta-3 [K05858; EC 3.1.4.11]
PLCG2 (103267377): 1-phosphatidylinositol 4,5-bisphosphate phosphodiesterase gamma-2 [K05859; EC 3.1.4.11]
PLCE1 (103277159): 1-phosphatidylinositol 4,5-bisphosphate phosphodiesterase epsilon-1 isoform X1 [K05860; EC 3.1.4.11]
PLCZ1 (103260933): 1-phosphatidylinositol 4,5-bisphosphate phosphodiesterase zeta-1 [K05861; EC 3.1.4.11]
VDAC1 (103268316): voltage-dependent anion-selective channel protein 1 isoform X2 [K05862]
SLC25A4 (103252175): ADP/ATP translocase 1 [K05863]
103268812: solute carrier family 25 (mitochondrial adenine nucleotide translocator), member 4/5/6/31 [K05863]
SLC25A5 (103276203): LOW QUALITY PROTEIN: ADP/ATP translocase 2 [K05863]
TNNC1 (103257238): troponin C, slow skeletal and cardiac muscles [K05865]
103253937: calcium/calmodulin-dependent protein kinase type IV [K05869; EC 2.7.11.17]
CAMK4 (103264715): calcium/calmodulin-dependent protein kinase type IV [K05869; EC 2.7.11.17]
PTK2B (103251411): protein-tyrosine kinase 2-beta isoform X1 [K05871; EC 2.7.10.2]
PPP3R2 (103255431): calcineurin subunit B type 2 [K06268]
PPP3R1 (110595246): calcineurin subunit B type 1 [K06268]
PHKA2 (103267894): phosphorylase b kinase regulatory subunit alpha, liver isoform isoform X1 [K07190]
PHKB (103273144): phosphorylase b kinase regulatory subunit beta [K07190]
ADCY2 (103252919): adenylate cyclase type 2 [K08042; EC 4.6.1.1]
ADCY3 (103262642): adenylate cyclase type 3 [K08043; EC 4.6.1.1]
ADCY4 (103272228): adenylate cyclase type 4 [K08044; EC 4.6.1.1]
ADCY7 (103259338): adenylate cyclase type 7 [K08047; EC 4.6.1.1]
ADCY8 (103267869): adenylate cyclase type 8 [K08048; EC 4.6.1.1]
ADCY9 (103273680): adenylate cyclase type 9 [K08049; EC 4.6.1.1]
CAMK1G (103262368): calcium/calmodulin-dependent protein kinase type 1G isoform X1 [K08794; EC 2.7.11.17]
CAMK1 (103270577): calcium/calmodulin-dependent protein kinase type 1 [K08794; EC 2.7.11.17]
CAMK1D (103277307): calcium/calmodulin-dependent protein kinase type 1D isoform X1 [K08794; EC 2.7.11.17]
103254788: peptidyl-prolyl cis-trans isomerase F, mitochondrial [K09565; EC 5.2.1.8]
103258177: LOW QUALITY PROTEIN: peptidyl-prolyl cis-trans isomerase F, mitochondrial-like [K09565; EC 5.2.1.8]
103270208: T-cell receptor beta chain V region [K10785]
103270219: T-cell receptor beta chain V region [K10785]
TNNC2 (103260280): troponin C, skeletal muscle [K12042]
103250172: nitric oxide synthase, brain [K13240; EC 1.14.13.39]
NOS2 (103274370): nitric oxide synthase, inducible [K13241; EC 1.14.13.39]
NOS3 (103275280): nitric oxide synthase, endothelial isoform X1 [K13242; EC 1.14.13.39]
PDE1A (103256541): calcium/calmodulin-dependent 3',5'-cyclic nucleotide phosphodiesterase 1A [K13755; EC 3.1.4.17]
PDE1B (103267670): calcium/calmodulin-dependent 3',5'-cyclic nucleotide phosphodiesterase 1B isoform X2 [K13755; EC 3.1.4.17]
TPCN2 (103271813): two pore calcium channel protein 2 [K14077]
VDAC2 (103263904): voltage-dependent anion-selective channel protein 2 isoform X2 [K15040]
VDAC3 (103257263): voltage-dependent anion-selective channel protein 3 isoform X1 [K15041]
TFEB (103264885): transcription factor EB isoform X1 [K15590]
ORAI1 (103275064): calcium release-activated calcium channel protein 1 isoform X2 [K16056]
ORAI3 (103264383): calcium release-activated calcium channel protein 3 [K16058]
STIM1 (103276648): stromal interaction molecule 1 [K16059]
TPCN1 (103270460): two pore calcium channel protein 1 [K16896]
NFATC2 (103276035): nuclear factor of activated T-cells, cytoplasmic 2 isoform X1 [K17332]
NFATC3 (103268196): nuclear factor of activated T-cells, cytoplasmic 3 isoform X1 [K17333]
NFATC4 (103272225): nuclear factor of activated T-cells, cytoplasmic 4 isoform X1 [K17334]
PDGFB (103250983): platelet-derived growth factor subunit B [K17386]
STIM2 (103259136): stromal interaction molecule 2 [K18196]
FGF1 (103251528): fibroblast growth factor 1 isoform X1 [K18496]
PRKCB (103251444): protein kinase C beta type isoform X1 [K19662; EC 2.7.11.13]
PRKCG (103276479): protein kinase C gamma type [K19663; EC 2.7.11.13]
MCU (103253817): calcium uniporter protein, mitochondrial [K20858]
FGF23 (103250111): fibroblast growth factor 23 [K22428]
FGF21 (103250473): fibroblast growth factor 21 [K22429]
SLN (110595213): sarcolipin [K22642]
MRLN (103261512): myoregulin [K22643]
MST1 (103265512): hepatocyte growth factor-like protein [K23441]
CASQ2 (103274099): calsequestrin-2 isoform X1 [K23445]
TRDN (103260697): triadin [K23449]
HRC (103266544): sarcoplasmic reticulum histidine-rich calcium-binding protein [K23450]
CASQ1 (103261100): calsequestrin 1 [K23468]
ARLN (103269800): another-regulin [K26467]
ERLN (103252759): endoregulin [K26468]
